# Butanoate metabolism - Sutterella megalosphaeroides
KEGG pathway sutt00650
Organism: Sutterella megalosphaeroides (Prokaryotes > Bacteria > Betaproteobacteria > Sutterella)
Derived from the reference map by orthology, which does not show that the pathway is active here.
Only part of this genome's gene assignments is listed here.
Class: Metabolism > Carbohydrate metabolism

Reactions:
  Succinate <=> Fumarate. Quinone + Succinate <=> Hydroquinone + Fumarate (R02164, EC 1.3.5.1). Catalysed by succinate dehydrogenase flavoprotein subunit: frdA (SUTMEG_18980); succinate dehydrogenase iron-sulfur subunit: frdB (SUTMEG_18970); succinate dehydrogenase subunit C: frdC (SUTMEG_20710).
  Pyruvate => Acetyl-CoA. 2 Reduced ferredoxin + Acetyl-CoA + CO2 + 2 H+ <=> 2 Oxidized ferredoxin + Pyruvate + CoA (R01196, EC 1.2.7.1). Catalysed by pyruvate ferredoxin oxidoreductase alpha subunit: porA (SUTMEG_02550); pyruvate ferredoxin oxidoreductase beta subunit: SUTMEG_02560; pyruvate ferredoxin oxidoreductase gamma subunit: SUTMEG_02540.
